# Histidine metabolism - Clostridioides difficile 630
KEGG pathway pdc00340
Organism: Clostridioides difficile 630 (Prokaryotes > Bacteria > Clostridia > Clostridioides)
Genes are placed on KEGG's reference pathway by orthology. The organism may not use every step.
Class: Metabolism > Amino acid metabolism

Histidine biosynthesis, PRPP => histidine (module M00026, partly present)
1. 5-Phospho-alpha-D-ribose 1-diphosphate <=> 1-(5-Phospho-D-ribosyl)-ATP. 1-(5-Phospho-D-ribosyl)-ATP + Diphosphate <=> ATP + 5-Phospho-alpha-D-ribose 1-diphosphate (R01071, EC 2.4.2.17). Catalysed by ATP phosphoribosyltransferase: hisG (CDIF630_01717); ATP phosphoribosyltransferase regulatory subunit: hisZ (CDIF630_01716).
2. 1-(5-Phospho-D-ribosyl)-ATP => Phosphoribosyl-AMP. 1-(5-Phospho-D-ribosyl)-ATP + H2O <=> Phosphoribosyl-AMP + Diphosphate (R04035, EC 3.6.1.31). Catalysed by phosphoribosyl-AMP cyclohydrolase / phosphoribosyl-ATP pyrophosphohydrolase: hisI (CDIF630_01723).
3. Phosphoribosyl-AMP => 5-(5-Phospho-D-ribosylaminoformimino)-1-(5-phosphoribosyl)-imidazole-4-carboxamide. Phosphoribosyl-AMP + H2O <=> 5-(5-Phospho-D-ribosylaminoformimino)-1-(5-phosphoribosyl)-imidazole-4-carboxamide (R04037, EC 3.5.4.19). Catalysed by phosphoribosyl-AMP cyclohydrolase / phosphoribosyl-ATP pyrophosphohydrolase: hisI.
4. 5-(5-Phospho-D-ribosylaminoformimino)-1-(5-phosphoribosyl)-imidazole-4-carboxamide <=> N-(5'-Phospho-D-1'-ribulosylformimino)-5-amino-1-(5''-phospho-D-ribosyl)-4-imidazolecarboxamide (R04640, EC 5.3.1.16). Catalysed by phosphoribosylformimino-5-aminoimidazole carboxamide ribotide isomerase: hisA (CDIF630_01721).
5. N-(5'-Phospho-D-1'-ribulosylformimino)-5-amino-1-(5''-phospho-D-ribosyl)-4-imidazolecarboxamide => D-erythro-1-(Imidazol-4-yl)glycerol 3-phosphate. N-(5'-Phospho-D-1'-ribulosylformimino)-5-amino-1-(5''-phospho-D-ribosyl)-4-imidazolecarboxamide + L-Glutamine <=> D-erythro-1-(Imidazol-4-yl)glycerol 3-phosphate + 1-(5'-Phosphoribosyl)-5-amino-4-imidazolecarboxamide + L-Glutamate (R04558, EC 4.3.2.10). Catalysed by imidazole glycerol-phosphate synthase subunit HisF: hisF (CDIF630_01722); imidazole glycerol-phosphate synthase subunit HisH: hisH (CDIF630_01720).
6. D-erythro-1-(Imidazol-4-yl)glycerol 3-phosphate => 3-(Imidazol-4-yl)-2-oxopropyl phosphate. D-erythro-1-(Imidazol-4-yl)glycerol 3-phosphate <=> 3-(Imidazol-4-yl)-2-oxopropyl phosphate + H2O (R03457, EC 4.2.1.19). Catalysed by imidazoleglycerol-phosphate dehydratase: hisB (CDIF630_01719).
7. 3-(Imidazol-4-yl)-2-oxopropyl phosphate <=> L-Histidinol phosphate. L-Histidinol phosphate + 2-Oxoglutarate <=> 3-(Imidazol-4-yl)-2-oxopropyl phosphate + L-Glutamate (R03243, EC 2.6.1.9). Catalysed by histidinol-phosphate aminotransferase: hisC1 (CDIF630_01718), hisC2 (CDIF630_02433).
8. L-Histidinol phosphate => L-Histidinol. L-Histidinol phosphate + H2O <=> L-Histidinol + Orthophosphate (R03013, EC 3.1.3.15). Catalysed by histidinol-phosphatase (PHP family): hisK (CDIF630_00853), CDIF630_01213, CDIF630_02423.
9. L-Histidinol => L-Histidinal. Reaction R03012. No gene is listed for this step.
10. L-Histidinal => L-Histidine. Reaction R01163. No gene is listed for this step.

Further reactions
* Imidazole-4-acetaldehyde => Imidazole-4-acetate. Imidazole-4-acetaldehyde + NAD+ + H2O <=> Imidazole-4-acetate + NADH + H+ (R04065, EC 1.2.1.3). Catalysed by aldehyde dehydrogenase (NAD+): aldH (CDIF630_02439).
